Organism: Sorghum bicolor
Source: MapMan bin assignment (PLAZA 5.0)

Genes assigned to this bin (5):
- LOC8057324 (protein Barley B recombinant)
- LOC8057326 (protein Barley B recombinant)
- LOC8069061 (barley B recombinant-like protein D)
- LOC8076161 (protein Barley B recombinant)
- Sobic.002G114200

MapMan bin: RNA biosynthesis > transcriptional regulation > transcription factor (BBR/BPC)
Identifier: 15.5.32
Parent bin: RNA biosynthesis > transcriptional regulation
